Protein lipoylation via endogenous pathway in Acidiplasma aeolicum

Class: Protein modification. Proteins placed by automatic annotation (unreviewed entries).

Sub-pathway: protein N(6)-(lipoyl)lysine from octanoyl-[acyl-carrier-protein]
Step 1 of 2: lipoyl(octanoyl) transferase (EC 2.3.1.181). Genes: lipB (AOG54_01475, A0A0P9GYN2)
  octanoyl-[ACP] + L-lysyl-[protein] = N(6)-octanoyl-L-lysyl-[protein] + holo-[ACP] + H(+) [RHEA:17665]
Step 2 of 2: lipoyl synthase (EC 2.8.1.8). Genes: lipA (AOG54_01450, A0A0N8VKK2)
  [[Fe-S] cluster scaffold protein carrying a second [4Fe-4S](2+) cluster] + N(6)-octanoyl-L-lysyl-[protein] + 2 oxidized [2Fe-2S]-[ferredoxin] + 2 S-adenosyl-L-methionine + 4 H(+) = [[Fe-S] cluster scaffold protein] + N(6)-[(R)-dihydrolipoyl]-L-lysyl-[protein] + 4 Fe(3+) + 2 hydrogen sulfide + 2 5'-deoxyadenosine + 2 L-methionine + 2 reduced [2Fe-2S]-[ferredoxin] [RHEA:16585]
